Purine catabolism in Bacillus cereus FORC 005
Subsystem of AGORA2 Bacillus cereus FORC 005, a genome-scale metabolic model of Bacillus cereus FORC 005, version 2.01. It holds 9 reactions and 16 genes.

reaction | equation | compartment | EC | gene rule | PMID
5aizc decarboxylase | 5-amino-1-(5-phospho-D-ribosyl)imidazole-4-carboxylate + H+ -> 5-amino-1-(5-phospho-D-ribosyl)imidazole + CO2 | cytosol | 4.1.1.21 | (Bacillus_cereus_FORC_005__.RAST.CDS.283 and Bacillus_cereus_FORC_005__.RAST.CDS.282) or Bacillus_cereus_FORC_005__.RAST.CDS.283 or Bacillus_cereus_FORC_005__.RAST.CDS.282 | -
adenosine hydrolase | Adenosine + H2O -> Adenine + D-ribose | cytosol | 3.2.2.8 | Bacillus_cereus_FORC_005__.RAST.CDS.2863 or Bacillus_cereus_FORC_005__.RAST.CDS.3514 or Bacillus_cereus_FORC_005__.RAST.CDS.2307 or Bacillus_cereus_FORC_005__.RAST.CDS.2556 or Bacillus_cereus_FORC_005__.RAST.CDS.5061 or Bacillus_cereus_FORC_005__.RAST.CDS.2647 | -
Purine-Nucleoside Phosphorylase (Deoxyadenosine) | 2-deoxyadenosine + phosphate <-> 2-Deoxy-D-ribose 1-phosphate + Adenine | cytosol | 2.4.2.1 | Bacillus_cereus_FORC_005__.RAST.CDS.1408 or Bacillus_cereus_FORC_005__.RAST.CDS.4887 or Bacillus_cereus_FORC_005__.RAST.CDS.4060 | -
Purine-Nucleoside Phosphorylase (Deoxyguanosine) | Deoxyguanosine + phosphate <-> 2-Deoxy-D-ribose 1-phosphate + Guanine | cytosol | 2.4.2.1, 2.4.2.4 | Bacillus_cereus_FORC_005__.RAST.CDS.1408 or Bacillus_cereus_FORC_005__.RAST.CDS.4060 or Bacillus_cereus_FORC_005__.RAST.CDS.4887 | -
Purine-Nucleoside Phosphorylase (Deoxyinosine) | Deoxyinosine + phosphate <-> 2-Deoxy-D-ribose 1-phosphate + Hypoxanthine | cytosol | 2.4.2.1, 2.4.2.4 | Bacillus_cereus_FORC_005__.RAST.CDS.4060 or Bacillus_cereus_FORC_005__.RAST.CDS.4887 or Bacillus_cereus_FORC_005__.RAST.CDS.1408 | -
Purine-Nucleoside Phosphorylase (Inosine) | Inosine + phosphate <-> Hypoxanthine + alpha-D-Ribose 1-phosphate | cytosol | 2.4.2.1, 2.4.2.15 | Bacillus_cereus_FORC_005__.RAST.CDS.4060 or Bacillus_cereus_FORC_005__.RAST.CDS.4887 or Bacillus_cereus_FORC_005__.RAST.CDS.1408 | -
Purine-Nucleoside Phosphorylase (Guanosine) | Guanosine + phosphate <-> Guanine + alpha-D-Ribose 1-phosphate | cytosol | 2.4.2.1, 2.4.2.15 | Bacillus_cereus_FORC_005__.RAST.CDS.4060 or Bacillus_cereus_FORC_005__.RAST.CDS.4887 or Bacillus_cereus_FORC_005__.RAST.CDS.1408 | -
5-Nucleotidase (IMP) | H2O + IMP -> Inosine + phosphate | cytosol | 3.1.3.5, 3.1.3.99 | Bacillus_cereus_FORC_005__.RAST.CDS.3122 or Bacillus_cereus_FORC_005__.RAST.CDS.4074 | -
xanthine phosphoribosyltransferase | 5-Phospho-alpha-D-ribose 1-diphosphate + Xanthine -> Diphosphate + Xanthosine 5-phosphate | cytosol | 2.4.2.22, 2.4.2.8 | (Bacillus_cereus_FORC_005__.RAST.CDS.4788 or Bacillus_cereus_FORC_005__.RAST.CDS.61) or Bacillus_cereus_FORC_005__.RAST.CDS.1518 | -